2-Oxopent-4-enoate Metabolism (SMP0463036, PW481999)

Organism: Bacteroides finegoldii DSM 17565
Category: Metabolite Pathway / Metabolic
Propagated by homology from SMP0001904

Summary:
The pathway starts with trans-cinnamate interacting with a hydrogen ion, an oxygen molecule, and a NADH through a cinnamate dioxygenase resulting in a NAD and a cis-3-(3-Carboxyethenyl)-3,5-cyclohexadiene-1,2-diol which then interact together through a 2,3-dihydroxy-2,3-dihydrophenylpropionate dehydrogenase resulting in the release of a hydrogen ion, an NADH molecule and a 2,3 dihydroxy-trans-cinnamate. The second way by which the 2,3 dihydroxy-trans-cinnamate is acquired is through a 3-hydroxy-trans-cinnamate interacting with a hydrogen ion, a NADH and an oxygen molecule through a 3-(3-hydroxyphenyl)propionate 2-hydroxylase resulting in the release of a NAD molecule, a water molecule and a 2,3-dihydroxy-trans-cinnamate. The compound 2,3 dihydroxy-trans-cinnamate then interacts with an oxygen molecule through a 2,3-dihydroxyphenylpropionate 1,2-dioxygenase resulting in a hydrogen ion and a 2-hydroxy-6-oxonona-2,4,7-triene-1,9-dioate. The latter compound then interacts with a water molecule through a 2-hydroxy-6-oxononatrienedioate hydrolase resulting in a release of a hydrogen ion, a fumarate molecule and (2Z)-2-hydroxypenta-2,4-dienoate. The latter compound reacts spontaneously to isomerize into a 2-oxopent-4-enoate. This compound is then hydrated through a 2-oxopent-4-enoate hydratase resulting in a 4-hydroxy-2-oxopentanoate. This compound then interacts with a 4-hydroxy-2-ketovalerate aldolase resulting in the release of a pyruvate, and an acetaldehyde. The acetaldehyde then interacts with a coenzyme A and a NAD molecule through a acetaldehyde dehydrogenase resulting in a hydrogen ion, a NADH and an acetyl-coa which can be incorporated into the TCA cycle

Proteins:
3-oxoacyl-[acyl-carrier-protein] reductase; Oxidoreductase; UDP-glucose 4-epimerase; Xylose isomerase; Beta-lactamase; Aminotransferase; 2-isopropylmalate synthase; Formate-dependent phosphoribosylglycinamide formyltransferase; Glutamate synthase

Genes in the diagram:
BACFIN_07305, gltA

Compounds and other labels in the diagram:
(2Z)-2-hydroxypenta-2,4-dienoate; 2-Hydroxy-2,4-pentadienoate; 2-Hydroxy-3-(4-hydroxyphenyl)propenoic acid; 2-Hydroxy-6-ketononadienedicarboxylate; 2-Hydroxy-6-ketononatrienedioate; 2-oxopent-4-enoate; 3-(2,3-dihydroxyphenyl)propanoate; 3-(3-Hydroxyphenyl)propanoic acid; 4-hydroxy-2-oxopentanoate; Acetaldehyde; Acetyl-CoA; cis-3-(3-Carboxyethenyl)-3,5-cyclohexadiene-1,2-diol; Coenzyme A; Disulfide ; Fumaric acid; Hydrogen Ion; m-Coumaric acid; NAD; NADH; NAD  H+; Oxygen; Protein; Pyridine; Pyruvic acid; Succinic acid; trans-Cinnamic acid; Water

Reactions among these elements:
1. (2Z)-2-hydroxypenta-2,4-dienoate => 2-oxopent-4-enoate
2. 2-Hydroxy-2,4-pentadienoate => 2-oxopent-4-enoate